Glycerolipid metabolism in Roseiflexus sp. RS-1
Subsystem of KBase model GCF_000016665.1, a genome-scale metabolic model of Roseiflexus sp. RS-1. It holds 3 reactions and 8 genes.
The model file names no subsystems; reactions are grouped by the subsystem or pathway that their identifiers have in BiGG, VMH, KEGG or MetaCyc, so a group may be only a fragment of its pathway.

1. ATP:glycerol 3-phosphotransferase, EC 2.7.1.30
   ATP + Glycerol <-> ADP + H+ + Glycerol-3-phosphate  (cytosol)
   Genes: ROSERS_RS09155

2. Glycerol:NAD+ oxidoreductase, EC 1.1.1.-, 1.1.1.1, 1.1.1.21
   NAD + Glycerol <-> NADH + H+ + D-Glyceraldehyde  (cytosol)
   Genes: ROSERS_RS10760 and ROSERS_RS08900 and ROSERS_RS03880

3. D-Glyceraldehyde:NAD+ oxidoreductase, EC 1.2.1.3
   H2O + NAD + D-Glyceraldehyde -> NADH + 2 H+ + Glycerate  (cytosol)
   Genes: ROSERS_RS01370 and ROSERS_RS21625 and ROSERS_RS04300 and ROSERS_RS18000

Genes: ROSERS_RS09155, ROSERS_RS10760, ROSERS_RS08900, ROSERS_RS03880, ROSERS_RS01370, ROSERS_RS21625, ROSERS_RS04300, ROSERS_RS18000